L-valine biosynthesis in Bradyrhizobium nitroreducens

Class: Amino-acid biosynthesis. Proteins placed by automatic annotation (unreviewed entries).

Sub-pathway: L-valine from pyruvate
Step 1 of 4: acetolactate synthase (EC 2.2.1.6). Genes: TSA1_35935 (A0A2M6ULT0), TSA1_35940 (A0A2M6ULU6)
  2 pyruvate + H(+) = (2S)-2-acetolactate + CO2 [RHEA:25249]
Step 2 of 4: ketol-acid reductoisomerase (NADP(+)) (EC 1.1.1.86); ketol-acid reductoisomerase [NAD(P)(+)] (EC 1.1.1.383). Genes: ilvC (TSA1_35915, A0A2M6ULZ9)
  (2R)-2,3-dihydroxy-3-methylbutanoate + NADP(+) = (2S)-2-acetolactate + NADPH + H(+) [RHEA:22068]
  (2R,3R)-2,3-dihydroxy-3-methylpentanoate + NADP(+) = (S)-2-ethyl-2-hydroxy-3-oxobutanoate + NADPH + H(+) [RHEA:13493]
Step 3 of 4: dihydroxy-acid dehydratase (EC 4.2.1.9). Genes: ilvD (TSA1_01210, A0A2M6U4K9), ilvD (TSA1_09245, A0A2M6U8I9), ilvD (TSA1_29645, A0A2M6UIR1)
  (2R)-2,3-dihydroxy-3-methylbutanoate = 3-methyl-2-oxobutanoate + H2O [RHEA:24809]
  (2R,3R)-2,3-dihydroxy-3-methylpentanoate = (S)-3-methyl-2-oxopentanoate + H2O [RHEA:27694]
Step 4 of 4: branched-chain-amino-acid transaminase (EC 2.6.1.42). Genes: TSA1_21165 (A0A2M6UEH3)
  L-leucine + 2-oxoglutarate = 4-methyl-2-oxopentanoate + L-glutamate [RHEA:18321]
  L-isoleucine + 2-oxoglutarate = (S)-3-methyl-2-oxopentanoate + L-glutamate [RHEA:24801]
  L-valine + 2-oxoglutarate = 3-methyl-2-oxobutanoate + L-glutamate [RHEA:24813]
